Bacillus velezensis SRCM102743
==============================

Carbohydrate-active enzymes of this genome, by CAZy family (locus or protein name [GenBank protein]).
Taxonomy ID: 492670
Lineage: cellular organisms; Bacteria; Bacillati; Bacillota; Bacilli; Caryophanales; Bacillaceae; Bacillus; Bacillus subtilis group; Bacillus amyloliquefaciens group
Glycoside Hydrolases (GH) in 41 proteins; GlycosylTransferases (GT) in 41 proteins; Polysaccharide Lyases (PL) in 3 proteins; Carbohydrate Esterases (CE) in 8 proteins; Auxiliary Activitys (AA) in 1 proteins; Carbohydrate-Binding Modules (CBM) in 17 proteins

GH1 (5): C7M21_00891 (GmuD) [QHK13654.1]; C7M21_00321 (BglC) [QHK13132.1]; C7M21_02578 (BglA) [QHK15310.1]; C7M21_03333 (LacG) [QHK16064.1]; C7M21_00843 (BglH) [QHK13606.1]
GH3 (1): C7M21_00456 (NagZ) [QHK13262.1]
GH4 (3): C7M21_00905 (LicH) [QHK13668.1]; C7M21_01754 (MelA) [QHK14490.1]; C7M21_03748 (GlvA) [QHK16458.1]
GH5+CBM3 (1): C7M21_02706 (EglS) [QHK15437.1]
GH11 (1): C7M21_01098 (XynA) [QHK13861.1]
GH13 (3): C7M21_03786 (TreA) [QHK16496.1]; C7M21_01644 (MalL) [QHK14405.1]; C7M21_00370 (YcdG) [QHK13181.1]
GH13+CBM26 (1): C7M21_00352 (AmyE) [QHK13163.1]
GH16 (1): C7M21_00861 (BglS) [QHK13624.1]
GH23 (2): C7M21_03416 (SlT) [QHK16146.1]; C7M21_02629 [QHK15361.1]
GH26 (1): C7M21_00888 (GmuG) [QHK13651.1]
GH30 (2): C7M21_02702 (XynC) [QHK15433.1]; C7M21_02579 [QHK15311.1]
GH32 (3): C7M21_01291 (SacA) [QHK14054.1]; C7M21_00952 (ScrB) [QHK13715.1]; C7M21_00713 (LevB) [QHK13480.1]
GH43 (2): C7M21_01885 (AbnA) [QHK14621.1]; C7M21_00839 (Abn2) [QHK13602.1]
GH43+CBM6 (1): C7M21_02701 (XynD) [QHK15432.1]
GH43+CBM91 (1): C7M21_02785 (XynB) [QHK15516.1]
GH46 (1): C7M21_01498 (CsN) [QHK14259.1]
GH51 (2): C7M21_01917 (Abf2) [QHK14653.1]; C7M21_01894 (AbfA) [QHK14630.1]
GH53 (1): C7M21_03339 (GanB) [QHK16070.1]
GH68 (1): C7M21_00714 (SacB) [QHK13481.1]
GH73 (3): C7M21_03352 (fragment) [QHK16083.1]; C7M21_01661 (LytG) [QHK14421.1]; C7M21_01181 (LytD) [QHK13944.1]
GH126 (1): C7M21_00230 (AdrA) [QHK13041.1]
GH171 (1): C7M21_00457 [QHK13263.1]
GHnc (1): C7M21_03745 (Alge5) [QHK16455.1]
GT1 (3): C7M21_00079 (TylcV) [QHK12897.1]; C7M21_03320 (Oled_2) [QHK16051.1]; C7M21_02598 (Oled_1) [QHK15330.1]
GT2 (15): C7M21_00964 (Spsa_1) [QHK13727.1]; C7M21_01185 (Tuag_1) [QHK13948.1]; C7M21_01310 (EpsE) [QHK14072.1]; C7M21_02554 (Spsa_2) [QHK15286.1]; C7M21_01313 (EpsH) [QHK14075.1]; C7M21_00228 (IcaA) [QHK13039.1]; C7M21_03252 [QHK15983.1]; C7M21_03829 (Suns_2) [QHK16539.1]; C7M21_00958 [QHK13721.1]; C7M21_01176 (WbbL) [QHK13939.1]; C7M21_03224 (Suns_1) [QHK15955.1]; C7M21_03716 (CsbB) [QHK16426.1]; C7M21_03836 (HyaD) [QHK16546.1]; C7M21_01315 (EpsJ) [QHK14077.1]; C7M21_01201 (Tuag_2) [QHK13964.1]
GT4 (7): C7M21_02428 (Bsha_2) [QHK15160.1]; C7M21_01202 (TuaH) [QHK13965.1]; C7M21_00725 (MshA) [QHK13492.1]; C7M21_01197 (TuaC) [QHK13960.1]; C7M21_01309 (EpsD) [QHK14071.1]; C7M21_01311 (Epsf_1) [QHK14073.1]; C7M21_00728 (Bsha_1) [QHK13495.1]
GT8 (1): C7M21_00914 (GspA) [QHK13677.1]
GT26 (1): C7M21_01183 (TagA) [QHK13946.1]
GT28 (2): C7M21_03018 (Murg_2) [QHK15749.1]; C7M21_02485 (UgtP) [QHK15217.1]
GT51 (4): C7M21_03543 (PbpF) [QHK16273.1]; C7M21_02442 (PonA) [QHK15174.1]; C7M21_01619 (PbpD) [QHK14380.1]; C7M21_01012 (PbpG) [QHK13775.1]
GT119 (4): C7M21_00945 (RodA) [QHK13708.1]; C7M21_03019 (Ftsw_2) [QHK15750.1]; C7M21_01107 (Ftsw_1) [QHK13870.1]; C7M21_03056 (Ftsw_3) [QHK15787.1]
GT122 (1): C7M21_01312 (EpsG) [QHK14074.1]
GTnc (3): C7M21_00970 (Murg_1) [QHK13733.1]; C7M21_03835 [QHK16545.1]; C7M21_03837 [QHK16547.1]
PL1 (2): C7M21_00846 (PelB) [QHK13609.1]; C7M21_03819 (PeL) [QHK16529.1]
PL9 (1): C7M21_01232 [QHK13995.1]
CE4 (5): C7M21_03764 (Pdaa_2) [QHK16474.1]; C7M21_03589 (Pgda_3) [QHK16319.1]; C7M21_02873 (Pdaa_1) [QHK15604.1]; C7M21_00480 (Pgda_1) [QHK13275.1]; C7M21_02083 (PdaC) [QHK14816.1]
CE7 (1): C7M21_00338 (CaH) [QHK13149.1]
CE9 (1): C7M21_01251 (NagA) [QHK14014.1]
CE14 (1): C7M21_02427 (Bshb1_3) [QHK15159.1]
AA10 (1): C7M21_02761 (GbpA) [QHK15492.1]
CBM50 (7): C7M21_02371 (EbpS) [QHK15103.1]; C7M21_01964 (SpoviD) [QHK14697.1]; C7M21_03273 [QHK16004.1]; C7M21_03260 (XlyA) [QHK15991.1]; C7M21_03299 (CwlA) [QHK16030.1]; C7M21_03139 (Ykud_2) [QHK15870.1]; C7M21_01992 (SafA) [QHK14725.1]
CBM50+CBM50 (2): C7M21_03610 (LytE) [QHK16340.1]; C7M21_02623 (Yoch_3) [QHK15355.1]
CBM50+CBM50+CBM50+CBM50 (1): C7M21_02599 (CwlS) [QHK15331.1]
CBM50+CBM50+CBM50+CBM50+CBM50 (1): C7M21_03615 (LytF) [QHK16345.1]
CBM50+CBM50+GH18 (2): C7M21_00643 (YaaH) [QHK13416.1]; C7M21_03214 (YdhD) [QHK15945.1]